# Lipid metabolism > glycerolipid biosynthesis > phosphatidylethanolamine > mitochondrial phosphatidylserine decarboxylation pathway > phosphatidylserine decarboxylase

Organism: Secale cereale
Source: MapMan bin assignment (PLAZA 5.0)

Genes assigned to this bin (2):
- GWHGASIY030296
- GWHGASIY000538

Identifier: 5.2.4.3.3
Parent bin: Lipid metabolism > glycerolipid biosynthesis > phosphatidylethanolamine > mitochondrial phosphatidylserine decarboxylation pathway
